Nucleotide metabolism > purines > phosphotransfers > adenylate kinase
Triticum turgidum, MapMan bin assignment (PLAZA 5.0)

Identifier: 6.1.4.1
Parent bin: Nucleotide metabolism > purines > phosphotransfers

Genes assigned to this bin (14):
TRITD2Av1G284440, TRITD2Bv1G252190, TRITD4Bv1G184470, TRITD5Av1G089150, TRITD5Av1G239140, TRITD5Bv1G059000, TRITD6Av1G021340, TRITD6Bv1G033210, TRITD7Av1G165230, TRITD7Av1G170440, TRITD7Av1G205660, TRITD7Bv1G123060, TRITD7Bv1G128040, TRITD7Bv1G159910
